MapMan bin: Coenzyme metabolism > NAD/NADP biosynthesis > nicotinamide/nicotinate mononucleotide adenylyltransferase
Species: Lotus japonicus
Database: MapMan bin assignment (MapMan store resource 543)
Identifier: 7.9.3
Parent bin: Coenzyme metabolism > NAD/NADP biosynthesis

Genes assigned to this bin (3):
- lotjagi1g1v0015800
- lotjagi1g1v0190800
- lotjagi3g1v0025000_lc
